Organism: Xenorhabdus nematophila AN61, genome GCF_000953355.1 (Gammaproteobacteria); 3 of 4 orthologous groups of one pathway present.

- ProB, Glutamate 5-kinase (COG0263; EC 2.7.2.11): XNC2_RS05320 (WP_013183748.1, 367 aa)
  L-glutamate + ATP = L-glutamyl 5-phosphate + ADP
- ProA, Gamma-glutamyl phosphate reductase (COG0014; EC 1.2.1.41): XNC2_RS05325 (WP_013183749.1, 417 aa)
  L-glutamate 5-semialdehyde + phosphate + NADP(+) = L-glutamyl 5-phosphate + NADPH + H(+)
- ProC, Pyrroline-5-carboxylate reductase (COG0345; EC 1.5.1.2): XNC2_RS13010 (WP_010846604.1, 273 aa)
  (1) L-proline + NAD(+) = (S)-1-pyrroline-5-carboxylate + NADH + 2 H(+). (2) L-proline + NADP(+) = (S)-1-pyrroline-5-carboxylate + NADPH + 2 H(+)
Not found in this genome: OCDMu (COG2423)

Pathway or system: Proline biosynthesis.
